Pathway: Benzoate degradation - Myxococcus faecalis
KEGG pathway mfae00362
Organism: Myxococcus faecalis (Prokaryotes > Bacteria > Myxococcota > Myxococcus)
Derived from the reference map by orthology, which does not show that the pathway is active here.
Only part of this genome's gene assignments is listed here.
Class: Metabolism > Xenobiotics biodegradation and metabolism

Reactions
- 2-Oxo-2,3-dihydrofuran-5-acetate => 3-Oxoadipate. 2-Oxo-2,3-dihydrofuran-5-acetate + H2O <=> 3-Oxoadipate (R02991, EC 3.1.1.24). Catalysed by 3-oxoadipate enol-lactonase: VZP55_12300.
- 2-Hydroxymuconate semialdehyde => 2-Hydroxymuconate. 2-Hydroxymuconate semialdehyde + NAD+ + H2O <=> 2-Hydroxymuconate + NADH + H+ (R02762, EC 1.2.1.85). Catalysed by aminomuconate-semialdehyde/2-hydroxymuconate-6-semialdehyde dehydrogenase: VZP55_05815.
- 3-Hydroxypimeloyl-CoA => 3-Oxopimeloyl-CoA. 3-Hydroxypimeloyl-CoA + NAD+ <=> 3-Oxopimeloyl-CoA + NADH + H+ (R05305, EC 1.1.1.35). Catalysed by 3-hydroxyacyl-CoA dehydrogenase / enoyl-CoA hydratase / 3-hydroxybutyryl-CoA epimerase: fadJ (VZP55_22380).
- Crotonoyl-CoA => (S)-3-Hydroxybutanoyl-CoA. (S)-3-Hydroxybutanoyl-CoA <=> Crotonoyl-CoA + H2O (R03026, EC 4.2.1.17). Catalysed by enoyl-CoA hydratase: VZP55_08625; 3-hydroxyacyl-CoA dehydrogenase / enoyl-CoA hydratase / 3-hydroxybutyryl-CoA epimerase: fadJ.
